Organism: Magnolia biondii
Source: MapMan bin assignment (PLAZA 5.0)

Genes assigned to this bin (1):
- MBI14_g08212_MAGBIO

MapMan bin: RNA processing > organelle machinery > RNA modification > C-to-U RNA editing > PPR-type RNA editing factor activities > RNA editing factor (MEF13)
Identifier: 16.11.3.3.4.11
Parent bin: RNA processing > organelle machinery > RNA modification > C-to-U RNA editing > PPR-type RNA editing factor activities
